Nicotinate and nicotinamide metabolism - Streptomyces formicae
KEGG pathway sfk00760
Organism: Streptomyces formicae (Prokaryotes > Bacteria > Actinomycetota > Streptomyces)
Projected from a reference pathway through KEGG orthologs, so not all of it need apply to this organism.
Class: Metabolism > Metabolism of cofactors and vitamins

NAD biosynthesis, aspartate => quinolinate => NAD (module M00115, complete in this genome):
1) L-Aspartate => Iminoaspartate. L-Aspartate + Oxygen <=> Iminoaspartate + Hydrogen peroxide (R00481, EC 1.4.3.16). Catalysed by L-aspartate oxidase: KY5_4478. Alternatively: L-Aspartate + NAD+ <=> Iminoaspartate + NADH + H+ (R07410, EC 1.4.1.21). Catalysed by aspartate dehydrogenase: KY5_1481. Alternatively: L-Aspartate + NADP+ <=> Iminoaspartate + NADPH + H+ (R07407, EC 1.4.1.21). Catalysed by aspartate dehydrogenase: KY5_1481.
2) Iminoaspartate => Quinolinate. Quinolinate + 2 H2O + Orthophosphate <=> Iminoaspartate + Glycerone phosphate (R04292, EC 2.5.1.72). Catalysed by quinolinate synthase: KY5_2147.
3) Quinolinate => Nicotinate D-ribonucleotide. Nicotinate D-ribonucleotide + Diphosphate + CO2 <=> Quinolinate + 5-Phospho-alpha-D-ribose 1-diphosphate (R03348, EC 2.4.2.19). Catalysed by nicotinate-nucleotide pyrophosphorylase (carboxylating): KY5_4479.
4) Nicotinate D-ribonucleotide <=> Deamino-NAD+. ATP + Nicotinate D-ribonucleotide <=> Diphosphate + Deamino-NAD+ (R03005, EC 2.7.7.18). Catalysed by nicotinate-nucleotide adenylyltransferase: KY5_2701c.
5) Deamino-NAD+ => NAD+. ATP + Deamino-NAD+ + Ammonia <=> AMP + Diphosphate + NAD+ (R00189, EC 6.3.1.5). Catalysed by NAD+ synthase: KY5_6800c. Alternatively: ATP + Deamino-NAD+ + L-Glutamine + H2O <=> AMP + Diphosphate + NAD+ + L-Glutamate (R00257, EC 6.3.5.1). Catalysed by NAD+ synthase (glutamine-hydrolysing): KY5_2249.

Further reactions:
* Maleic acid <=> Fumarate (R01087, EC 5.2.1.1). Catalysed by maleate isomerase: KY5_2968c.
* Succinate semialdehyde => Succinate. Succinate semialdehyde + NAD+ + H2O <=> Succinate + NADH + H+ (R00713, EC 1.2.1.16). Catalysed by succinate-semialdehyde dehydrogenase / glutarate-semialdehyde dehydrogenase: KY5_4868, KY5_6645c, KY5_7320c.
* Succinate semialdehyde => Succinate. Succinate semialdehyde + NADP+ + H2O <=> Succinate + NADPH + H+ (R00714, EC 1.2.1.16, 1.2.1.79). Catalysed by succinate-semialdehyde dehydrogenase / glutarate-semialdehyde dehydrogenase: KY5_4868, KY5_6645c, KY5_7320c.
* Nicotinate D-ribonucleotide <=> Nicotinate. Nicotinate D-ribonucleotide + Diphosphate + ADP + Orthophosphate <=> Nicotinate + 5-Phospho-alpha-D-ribose 1-diphosphate + ATP + H2O + H+ (R01724, EC 6.3.4.21). Catalysed by nicotinate phosphoribosyltransferase: KY5_3057.
* Nicotinate D-ribonucleotide => Nicotinate D-ribonucleoside. Nicotinate D-ribonucleotide + H2O <=> Nicotinate D-ribonucleoside + Orthophosphate (R03346, EC 3.1.3.5). Catalysed by 5'-nucleotidase: KY5_3801c; 5'-nucleotidase: KY5_2994c.
* Nicotinate D-ribonucleoside <=> Nicotinate. Nicotinate D-ribonucleoside + Orthophosphate <=> Nicotinate + alpha-D-Ribose 1-phosphate + H+ (R02295, EC 2.4.2.1). Catalysed by purine-nucleoside phosphorylase: KY5_5050c.
* Deamino-NAD+ => Nicotinate D-ribonucleotide. Deamino-NAD+ + H2O <=> AMP + Nicotinate D-ribonucleotide (R03004, EC 3.6.1.22). Catalysed by NAD+ diphosphatase: KY5_5306.
* Nicotinamide => Nicotinate. Nicotinamide + H2O <=> Nicotinate + Ammonia (R01268, EC 3.5.1.19). Catalysed by nicotinamidase/pyrazinamidase: KY5_3058.
* NAD+ => Nicotinamide D-ribonucleotide. NAD+ + H2O <=> AMP + Nicotinamide D-ribonucleotide (R00103, EC 3.6.1.22). Catalysed by NAD+ diphosphatase: KY5_5306.
* Nicotinamide D-ribonucleotide <=> NAD+. ATP + Nicotinamide D-ribonucleotide <=> Diphosphate + NAD+ (R00137, EC 2.7.7.18). Catalysed by nicotinate-nucleotide adenylyltransferase: KY5_2701c.
* NAD+ => NADP+. ATP + NAD+ <=> ADP + NADP+ (R00104, EC 2.7.1.23). Catalysed by NAD+ kinase: KY5_1682c.
* Nicotinamide D-ribonucleotide => Nicotinate D-ribonucleotide. Nicotinamide D-ribonucleotide + H2O <=> Nicotinate D-ribonucleotide + Ammonia (R02322, EC 3.5.1.42). Catalysed by nicotinamide-nucleotide amidase: KY5_5882.
* Nicotinamide D-ribonucleotide => Nicotinamide-beta-riboside. Nicotinamide D-ribonucleotide + H2O <=> Nicotinamide-beta-riboside + Orthophosphate (R02323, EC 3.1.3.5). Catalysed by 5'-nucleotidase: KY5_3801c; 5'-nucleotidase: KY5_2994c.
* Nicotinamide-beta-riboside <=> Nicotinamide. Nicotinamide-beta-riboside + Orthophosphate <=> Nicotinamide + alpha-D-Ribose 1-phosphate (R02294, EC 2.4.2.1). Catalysed by purine-nucleoside phosphorylase: KY5_5050c.

Modules complete in this genome:
* NAD biosynthesis, aspartate => quinolinate => NAD (M00115)
